Sulfur metabolism - Temperatibacter marinus
KEGG pathway tmk00920
Organism: Temperatibacter marinus (Prokaryotes > Bacteria > Alphaproteobacteria > Temperatibacter)
Genes are placed on KEGG's reference pathway by orthology. The organism may not use every step.
Class: Metabolism > Energy metabolism

Cysteine biosynthesis, serine => cysteine (module M00021, complete in this genome):
1) L-Serine => O-Acetyl-L-serine. L-Serine + Acetyl-CoA <=> O-Acetyl-L-serine + CoA (R00586, EC 2.3.1.30). Catalysed by serine O-acetyltransferase: cysE (QGN29_00575).
2) O-Acetyl-L-serine + Hydrogen sulfide => L-Cysteine. O-Acetyl-L-serine + Hydrogen sulfide <=> L-Cysteine + Acetate (R00897, EC 2.5.1.47). Catalysed by cysteine synthase: cysK (QGN29_05035), QGN29_13990.

Assimilatory sulfate reduction, sulfate => H2S (module M00176, partly present):
1) Sulfate <=> Adenylyl sulfate. ATP + Sulfate <=> Diphosphate + Adenylyl sulfate (R00529, EC 2.7.7.4). Catalysed by bifunctional enzyme CysN/CysC: cysN (QGN29_02160); sulfate adenylyltransferase subunit 2: cysD (QGN29_02155).
2) Adenylyl sulfate => 3'-Phosphoadenylyl sulfate. ATP + Adenylyl sulfate <=> ADP + 3'-Phosphoadenylyl sulfate (R00509, EC 2.7.1.25). Catalysed by bifunctional enzyme CysN/CysC: cysN.
3) 3'-Phosphoadenylyl sulfate => Sulfite. Thioredoxin + 3'-Phosphoadenylyl sulfate <=> Thioredoxin disulfide + Sulfite + Adenosine 3',5'-bisphosphate (R02021, EC 1.8.4.8). Catalysed by phosphoadenosine phosphosulfate reductase: QGN29_08115.
4) Sulfite <=> Hydrogen sulfide. Hydrogen sulfide + 3 NADP+ + 3 H2O <=> Sulfite + 3 NADPH + 3 H+ (R00858, EC 1.8.1.2). Catalysed by sulfite reductase (NADPH) hemoprotein beta-component: QGN29_08125.

Dimethylsulfoniopropionate (DMSP) degradation, demethylation pathway, DMSP => methanethiol (module M00990, partly present):
1) S,S-Dimethyl-beta-propiothetin => 3-(Methylthio)propanoate. Reaction R10333. No gene is listed for this step.
2) 3-(Methylthio)propanoate => 3-(Methylthio)propanoyl-CoA. ATP + 3-(Methylthio)propanoate + CoA <=> AMP + Diphosphate + 3-(Methylthio)propanoyl-CoA (R10820, EC 6.2.1.44). Catalysed by 3-(methylthio)propionyl---CoA ligase: QGN29_01890.
3) 3-(Methylthio)propanoyl-CoA => 3-(Methylthio)acryloyl-CoA. 3-(Methylthio)propanoyl-CoA + Acceptor <=> 3-(Methylthio)acryloyl-CoA + Reduced acceptor (R11130, EC 1.3.99.41). Catalysed by 3-(methylsulfanyl)propanoyl-CoA dehydrogenase: QGN29_06110, QGN29_10275.
4) 3-(Methylthio)acryloyl-CoA => Methanethiol + Acetaldehyde. Reaction R10936. No gene is listed for this step.

Further reactions:
* 3'-Phosphoadenylyl sulfate => Adenylyl sulfate. 3'-Phosphoadenylyl sulfate + H2O <=> Adenylyl sulfate + Orthophosphate (R00508, EC 3.1.3.7). Catalysed by 3'(2'), 5'-bisphosphate nucleotidase: cysQ (QGN29_10010).
* O-Succinyl-L-homoserine + Hydrogen sulfide => Succinate + L-Homocysteine. O-Succinyl-L-homoserine + Hydrogen sulfide <=> L-Homocysteine + Succinate (R01288, EC 2.5.1.-). Catalysed by O-succinylhomoserine sulfhydrylase: QGN29_04395.
* Methanethiol => Dimethyl sulfide. S-Adenosyl-L-methionine + Methanethiol <=> S-Adenosyl-L-homocysteine + Dimethyl sulfide (R11546, EC 2.1.1.334). Catalysed by methanethiol S-methyltransferase: QGN29_09620.
* Thiosulfate => Sulfite. Thiosulfate + Cyanide ion <=> Sulfite + Thiocyanate (R01931, EC 2.8.1.1). Catalysed by thiosulfate/3-mercaptopyruvate sulfurtransferase: QGN29_13625.
* L-Homoserine => O-Succinyl-L-homoserine. Succinyl-CoA + L-Homoserine <=> CoA + O-Succinyl-L-homoserine (R01777, EC 2.3.1.46). Catalysed by homoserine O-acetyltransferase/O-succinyltransferase: QGN29_06495.

Modules complete in this genome:
* Cysteine biosynthesis, serine => cysteine (M00021)
